Menaquinone biosynthesis in Brevibacterium aurantiacum

Class: Quinol/quinone metabolism. Proteins placed by automatic annotation (unreviewed entries).

Sub-pathway: menaquinol from 1,4-dihydroxy-2-naphthoate
Step 1 of 2: 1,4-dihydroxy-2-naphthoate polyprenyltransferase (EC 2.5.1.74). Genes: menA (BAUR9175_02486, A0A2H1JIW0), menA (FO013_07865, A0A556CH42)
  an all-trans-polyprenyl diphosphate + 1,4-dihydroxy-2-naphthoate + H(+) = a 2-demethylmenaquinol + CO2 + diphosphate [RHEA:26478]
Step 2 of 2: demethylmenaquinone methyltransferase (EC 2.1.1.163). Genes: menG (BAUR9175_03495, A0A1D7W195), menG (FO013_07820, A0A556CH25)
  a 2-demethylmenaquinol + S-adenosyl-L-methionine = a menaquinol + S-adenosyl-L-homocysteine + H(+) [RHEA:42640]

Not placed at a step:
Member: o-succinylbenzoate synthase (EC 4.2.1.113). Genes: menC (BAUR9175_02483, A0A1D7W177), menC (FO013_07850, A0A556CHF3)
  (1R,6R)-6-hydroxy-2-succinyl-cyclohexa-2,4-diene-1-carboxylate = 2-succinylbenzoate + H2O [RHEA:10196]
Member: 2-succinyl-5-enolpyruvyl-6-hydroxy-3-cyclohexene-1-carboxylic-acid synthase (EC 2.2.1.9). Genes: menD (BAUR9175_02480, A0A1D7W1G7), menD (FO013_07835, A0A556CH48)
  isochorismate + 2-oxoglutarate + H(+) = 5-enolpyruvoyl-6-hydroxy-2-succinyl-cyclohex-3-ene-1-carboxylate + CO2 [RHEA:25593]
Member: 1,4-dihydroxy-2-naphthoyl-CoA synthase (EC 4.1.3.36). Genes: menB (BAUR9175_02484, A0A1D7W1B8), menB (FO013_11990, A0A556CDH1), menB (FO013_07855, A0A556CH53)
  2-succinylbenzoyl-CoA + H(+) = 1,4-dihydroxy-2-naphthoyl-CoA + H2O [RHEA:26562]
Other members. Genes: BAUR9175_01744 (A0A1D7W8F3), BAUR9175_02784 (A0A2H1JTR5), menC (FO013_17840, A0A556C745)
